A KEGG organism pathway
Organism: Bythopirellula goksoeyrii (Prokaryotes > Bacteria > Planctomycetota > Bythopirellula)
Derived from the reference map by orthology, which does not show that the pathway is active here.

Reactions:
2,5-Dichloro-carboxymethylenebut-2-en-4-olide => 2,5-Dichloro-4-oxohex-2-enedioate. 2,5-Dichloro-carboxymethylenebut-2-en-4-olide + H2O <=> 2,5-Dichloro-4-oxohex-2-enedioate (R06835, EC 3.1.1.45). Catalysed by carboxymethylenebutenolidase: clcD_2 (Pr1d_38200).
cis-2-Chloro-4-carboxymethylenebut-2-en-1,4-olide => 2-Chloromaleylacetate. cis-2-Chloro-4-carboxymethylenebut-2-en-1,4-olide + H2O <=> 2-Chloromaleylacetate (R05511, EC 3.1.1.45). Catalysed by carboxymethylenebutenolidase: clcD_2.
trans-4-Carboxymethylenebut-2-en-4-olide => 2-Maleylacetate. trans-4-Carboxymethylenebut-2-en-4-olide + H2O <=> 2-Maleylacetate (R06838, EC 3.1.1.45). Catalysed by carboxymethylenebutenolidase: clcD_2.
cis-4-Carboxymethylenebut-2-en-4-olide => 2-Maleylacetate. cis-4-Carboxymethylenebut-2-en-4-olide + H2O <=> 2-Maleylacetate (R03893, EC 3.1.1.45). Catalysed by carboxymethylenebutenolidase: clcD_2.
Protoanemonin => cis-Acetylacrylate. Protoanemonin + H2O <=> cis-Acetylacrylate (R05510, EC 3.1.1.45). Catalysed by carboxymethylenebutenolidase: clcD_2.
2,3,5-Trichlorodienelactone => 2,3,5-Trichloromaleylacetate. 2,3,5-Trichlorodienelactone + H2O <=> 2,3,5-Trichloromaleylacetate (R09136, EC 3.1.1.45). Catalysed by carboxymethylenebutenolidase: clcD_2.

This pathway is Chlorocyclohexane and chlorobenzene degradation - Bythopirellula goksoeyrii.
KEGG pathway bgok00361
Class: Metabolism > Xenobiotics biodegradation and metabolism
